Polyketide sugar unit biosynthesis - Streptomyces lydicus A02
KEGG pathway sld00523
Organism: Streptomyces lydicus A02 (Prokaryotes > Bacteria > Actinomycetota > Streptomyces)
The steps and any description are KEGG's general ones. This genome's genes are matched to them by orthology.
Class: Metabolism > Metabolism of terpenoids and polyketides

[dTDP-L-Rha biosynthesis, Glc-1P => dTDP-L-Rha (module M00793, complete in this genome)]
1) D-Glucose 1-phosphate => dTDP-glucose. dTTP + D-Glucose 1-phosphate <=> Diphosphate + dTDP-glucose (R02328, EC 2.7.7.24). Catalysed by glucose-1-phosphate thymidylyltransferase: T261_6848, T261_0958.
2) dTDP-glucose => dTDP-4-oxo-6-deoxy-D-glucose. dTDP-glucose <=> dTDP-4-oxo-6-deoxy-D-glucose + H2O (R06513, EC 4.2.1.46). Catalysed by dTDP-glucose 4,6-dehydratase: T261_6841, T261_6859, T261_0957.
3) dTDP-4-oxo-6-deoxy-D-glucose <=> dTDP-4-dehydro-beta-L-rhamnose (R06514, EC 5.1.3.13). Catalysed by dTDP-4-dehydrorhamnose 3,5-epimerase: T261_7985, T261_01013.
4) dTDP-4-dehydro-beta-L-rhamnose => dTDP-L-rhamnose. dTDP-L-rhamnose + NADP+ <=> dTDP-4-dehydro-beta-L-rhamnose + NADPH + H+ (R02777, EC 1.1.1.133). Catalysed by dTDP-4-dehydrorhamnose reductase: T261_8422, T261_0956.

[dTDP-L-oleandrose biosynthesis (module M00799, partly present)]
1) dTDP-4-oxo-6-deoxy-D-glucose => dTDP-3,4-dioxo-2,6-dideoxy-D-glucose. dTDP-4-oxo-6-deoxy-D-glucose <=> dTDP-3,4-dioxo-2,6-dideoxy-D-glucose + H2O (R05518, EC 4.2.1.159). Catalysed by dTDP-4-dehydro-6-deoxy-alpha-D-glucopyranose 2,3-dehydratase: T261_6842.
2) dTDP-3,4-dioxo-2,6-dideoxy-D-glucose => dTDP-4-oxo-2,6-dideoxy-D-allose. Reaction R11051. No gene is listed for this step.
3) dTDP-4-oxo-2,6-dideoxy-D-allose <=> dTDP-4-oxo-2,6-dideoxy-L-mannose (R06433, EC 5.1.3.-). Catalysed by 5-epimerase: T261_6856.
4) dTDP-4-oxo-2,6-dideoxy-L-mannose => dTDP-3-O-methyl-4-oxo-2,6-dideoxy-L-mannose. S-Adenosyl-L-methionine + dTDP-4-oxo-2,6-dideoxy-L-mannose <=> S-Adenosyl-L-homocysteine + dTDP-3-O-methyl-4-oxo-2,6-dideoxy-L-mannose (R11041, EC 2.1.1.-). Catalysed by 3-O-methyltransferase: T261_6858.
5) dTDP-3-O-methyl-4-oxo-2,6-dideoxy-L-mannose => dTDP-L-oleandrose. Reaction R11042. No gene is listed for this step.

[Further reactions]
* dTDP-3-methyl-4-oxo-2,6-dideoxy-D-glucose <=> dTDP-3-methyl-4-oxo-2,6-dideoxy-L-allose (R08934, EC 5.1.3.-). Catalysed by 5-epimerase: T261_6856.
* dTDP-3,4-dioxo-2,6-dideoxy-D-glucose => dTDP-4-oxo-2,6-dideoxy-D-glucose. dTDP-3,4-dioxo-2,6-dideoxy-D-glucose + NADPH + H+ <=> dTDP-4-oxo-2,6-dideoxy-D-glucose + NADP+ (R05526, EC 1.1.1.384). Catalysed by dTDP-3,4-didehydro-2,6-dideoxy-alpha-D-glucose 3-reductase: T261_6843.
* dTDP-3-N,N-dimethylamino-2,3,6-trideoxy-4-keto-D-glucose <=> dTDP-3-N,N-dimethylamino-4-oxo-2,3,6-trideoxy-L-allose (R11046, EC 5.1.3.-). Catalysed by 5-epimerase: T261_6856.
* dTDP-6-deoxy-beta-L-talose <=> dTDP-L-rhamnose (R10279, EC 5.1.3.25). Catalysed by dTDP-L-rhamnose 4-epimerase: T261_1945.

[Compounds on the reference map, across all species]
D-Glucose 1-phosphate; dTDP-4-dehydro-beta-L-rhamnose; dTDP-glucose; dTDP-6-deoxy-beta-L-talose; dTDP-L-rhamnose; dTDP-4-amino-4,6-dideoxy-D-glucose; dTDP-D-glucuronate; dTDP-3,4-dioxo-2,6-dideoxy-D-glucose; dTDP-D-fucose; dTDP-4-dimethylamino-4,6-dideoxy-5-C-methyl-D-allose; dTDP-4-oxo-5-C-methyl-L-rhamnose; dTDP-4-amino-4,6-dideoxy-5-C-methyl-D-allose; dTDP-4-oxo-6-deoxy-D-glucose; dTDP-3-oxo-6-deoxy-D-glucose; dTDP-3-oxo-4,6-dideoxy-D-glucose; dTDP-3-amino-3,4,6-trideoxy-D-glucose; dTDP-D-desosamine; dTDP-6-deoxy-D-allose; dTDP-3-methyl-4-oxo-2,6-dideoxy-L-allose; dTDP-L-mycarose; Maltol; dTDP-L-megosamine; dTDP-L-olivose; dTDP-L-oleandrose; dTDP-4-oxo-2,6-dideoxy-D-glucose; dTDP-3-amino-3,6-dideoxy-D-glucose; dTDP-4-oxo-6-deoxy-D-allose; dTDP-4-oxo-2,6-dideoxy-L-mannose; dTDP-4-oxo-2,6-dideoxy-D-allose; dTDP-D-mycaminose; dTDP-3-amino-2,3,6-trideoxy-4-keto-D-glucose; dTDP-5-dimethyl-L-lyxose; dTDP-3-oxo-2,6-dideoxy-D-glucose; dTDP-2,6-dideoxy-D-kanosamine; dTDP-D-angolosamine; dTDP-4-oxo-2,3,6-trideoxy-D-glucose; dTDP-4-amino-2,3,4,6-tetradeoxy-D-glucose; dTDP-D-forosamine; dTDP-3-methyl-4-oxo-2,6-dideoxy-D-glucose; dTDP-3-amino-3,6-dideoxy-alpha-D-galactopyranose; dTDP-3-dimethylamino-3,6-dideoxy-alpha-D-galactopyranose; dTDP-3-dehydro-6-deoxy-alpha-D-galactopyranose; dTDP-3-acetamido-3,6-dideoxy-alpha-D-galactopyranose; dTDP-alpha-D-fucofuranose; dTDP-3-O-methyl-4-oxo-2,6-dideoxy-L-mannose; dTDP-3-N,N-dimethylamino-2,3,6-trideoxy-4-keto-D-glucose; dTDP-3-N,N-dimethylamino-4-oxo-2,3,6-trideoxy-L-allose; dTDP-4-hydroxyamino-4,6-dideoxy-alpha-D-glucose; dTDP-4-deoxy-4-thio-alpha-D-digitoxose; dTDP-3-O-methyl-beta-L-rhamnose; dTDP-4-oxo-alpha-D-xylose; dTDP-4-oxo-2-deoxy-alpha-D-pentos-2-ene; dTDP-4-oxo-2-deoxy-beta-L-xylose; dTDP-4-amino-2,4-dideoxy-beta-L-xylose; dTDP-4-methylamino-2,4-dideoxy-beta-L-xylose; dTDP-4-ethylamino-3-O-methyl-2,4-dideoxy-L-threo-pentopyranose; dTDP-3-methyl-4-oxo-alpha-D-ribopyranose; dTDP-madurosamine

[Modules complete in this genome]
* dTDP-L-Rha biosynthesis, Glc-1P => dTDP-L-Rha (M00793)

[Related pathways]
* Novobiocin biosynthesis; Amino sugar and nucleotide sugar metabolism; Streptomycin biosynthesis; Biosynthesis of enediyne antibiotics
